RNA polymerase - Asparagus officinalis (garden asparagus)
KEGG pathway aof03020
Organism: Asparagus officinalis (garden asparagus) (Eukaryotes > Plants > Monocots > Asparagus family)
Projected from a reference pathway through KEGG orthologs, so not all of it need apply to this organism.
Class: Genetic Information Processing > Transcription

[Genes]
109819980: DNA-directed RNA polymerases IV and V subunit 4-like isoform X1 [K03012]
109820641: DNA-directed RNA polymerases II, IV and V subunit 9B-like isoform X1 [K03017]
109820890: DNA-directed RNA polymerase III subunit RPC7 [K03024]
109822285: DNA-directed RNA polymerases II, IV and V subunit 12 [K03009]
109822498: DNA-directed RNA polymerase III subunit RPC4 [K03026]
109824424: DNA-directed RNA polymerases I and III subunit RPAC2 [K03020]
109824507: DNA-directed RNA polymerase III subunit RPC6 [K03025]
109824707: DNA-directed RNA polymerases I, II, and III subunit RPABC5-like [K03007]
109825289: DNA-directed RNA polymerases I and III subunit RPAC1 [K03027]
109825382: DNA-directed RNA polymerases II, IV and V subunit 6A-like [K03014]
109827408: DNA-directed RNA polymerase II subunit 1 [K03006; EC 2.7.7.6]
109827522: DNA-directed RNA polymerase I subunit RPA43 [K03004]
109827813: DNA-directed RNA polymerase III subunit RPC8 [K03022]
109829039: DNA-directed RNA polymerase V subunit 5A-like [K03013]
109830004: DNA-directed RNA polymerase III subunit RPC4 [K03026]
109830164: DNA-directed RNA polymerases II, IV and V subunit 11-like [K03008]
109830304: DNA-directed RNA polymerases I, II, and III subunit RPABC5 [K03007]
109830532: DNA-directed RNA polymerases II and IV subunit 5A-like [K03013]
109831692: DNA-directed RNA polymerases II and IV subunit 5A [K03013]
109832463: DNA-directed RNA polymerases II and V subunit 8A-like [K03016]
109833663: DNA-directed RNA polymerase I subunit RPA49 [K03005]
109833726: DNA-directed RNA polymerase III subunit RPC5 [K14721]
109834490: DNA-directed RNA polymerase IV and V subunit 7 [K16253]
109834585: DNA-directed RNA polymerases II, IV and V subunit 11-like [K03008]
109835381: DNA-directed RNA polymerase III subunit RPC9 [K25304]
109835422: DNA-directed RNA polymerase II subunit RPB7-like [K03015]
109837638: DNA-directed RNA polymerase II subunit 4 [K03012]
109838092: DNA-directed RNA polymerase IV subunit 1 [K16250; EC 2.7.7.6]
109839540: DNA-directed RNA polymerase II subunit RPB2 [K03010; EC 2.7.7.6]
109839621: DNA-directed RNA polymerase I subunit 2 isoform X1 [K03002; EC 2.7.7.6]
109839981: DNA-directed RNA polymerase III subunit RPC3 [K03023]
109840941: LOW QUALITY PROTEIN: DNA-directed RNA polymerase I subunit 1 [K02999; EC 2.7.7.6]
109841114: DNA-directed RNA polymerases II, IV and V subunit 3-like [K03011]
109841117: DNA-directed RNA polymerase III subunit RPC5 [K14721]
109844503: DNA-directed RNA polymerase V subunit 1 [K16251; EC 2.7.7.6]
109845884: DNA-directed RNA polymerase III subunit RPC5 [K14721]
109848655: DNA-directed RNA polymerase III subunit RPC8 [K03022]
109850332: DNA-directed RNA polymerase I subunit RPA12 [K03000]
109850380: DNA-directed RNA polymerase II subunit RPB7 [K03015]
109850520: DNA-directed RNA polymerase III subunit RPC11 [K03019]
109850844: DNA-directed RNA polymerases II, IV and V subunit 9A [K03017]
109851258: DNA-directed RNA polymerase III subunit 1 [K03018; EC 2.7.7.6]
CCL56_pgp038 (33018210): RNA polymerase alpha subunit [K03040; EC 2.7.7.6]
rpoB (33018154): RNA polymerase beta subunit [K03043; EC 2.7.7.6]
rpoC1 (33018153): RNA polymerase beta [K03046; EC 2.7.7.6]
rpoC2 (33018152): RNA polymerase beta' subunit [K03046; EC 2.7.7.6]
